AGORA2 Klebsiella pneumoniae ERR2221368: Transport, periplasmatic (part 2 of 2)
Organism: Klebsiella pneumoniae ERR2221368
441 reactions.
Reactions are grouped by the subsystem they have in other AGORA2 strains.

220. Glycyl-L-tyrosine diffusion extracellular to periplasm
   Glycyl-L-tyrosine [extracellular] ⇌ Glycyl-L-tyrosine [periplasm]

221. Glycyl-L-tyrosine transport via ABC system, periplasmatic
   ATP [cytoplasm] + Glycyl-L-tyrosine [periplasm] + H2O [cytoplasm] → ADP [cytoplasm] + Glycyl-L-tyrosine [cytoplasm] + H+ [cytoplasm] + phosphate [cytoplasm]

222. Glycine diffusion extracellular to periplasm
   Glycine [extracellular] ⇌ Glycine [periplasm]

223. Glycine Reversible Transport via Proton Symport, periplasmatic
   Glycine [periplasm] + H+ [periplasm] ⇌ Glycine [cytoplasm] + H+ [cytoplasm]

224. Guanosine diffusion extracellular to periplasm
   Guanosine [extracellular] ⇌ Guanosine [periplasm]

225. Guanosine Transport in via Proton Symport Reversible, periplasmatic
   Guanosine [periplasm] + H+ [periplasm] ⇌ Guanosine [cytoplasm] + H+ [cytoplasm]

226. Water diffusion extracellular to periplasm
   H2O [extracellular] ⇌ H2O [periplasm]

227. H2O Transport via Diffusion, periplasmatic
   H2O [periplasm] ⇌ H2O [cytoplasm]

228. hydrogen transport, periplasmatic
   Hydrogen [cytoplasm] ⇌ Hydrogen [periplasm]

229. Hydrogen diffusion extracellular to periplasm
   Hydrogen [extracellular] ⇌ Hydrogen [periplasm]

230. Hexadecanoate (n-C16:0) diffusion extracellular to periplasm
   Hexadecanoate (n-C16:0) [extracellular] ⇌ Hexadecanoate (n-C16:0) [periplasm]

231. Hexadecanoate transport via proton symport, periplasmatic
   H+ [periplasm] + Hexadecanoate (n-C16:0) [periplasm] → H+ [cytoplasm] + Hexadecanoate (n-C16:0) [cytoplasm]

232. hexanesulfonate diffusion extracellular to periplasm
   hexanesulfonate [extracellular] ⇌ hexanesulfonate [periplasm]

233. hexanesulfonate transport via ABC system, periplasmatic
   ATP [cytoplasm] + H2O [cytoplasm] + hexanesulfonate [periplasm] → ADP [cytoplasm] + H+ [cytoplasm] + hexanesulfonate [cytoplasm] + phosphate [cytoplasm]

234. Mercury (Hg+2) ABC transporter, periplasmatic
   ATP [cytoplasm] + H2O [cytoplasm] + Hg2+ [cytoplasm] → ADP [cytoplasm] + H+ [cytoplasm] + Hg2+ [periplasm] + phosphate [cytoplasm]

235. Hg2+ diffusion extracellular to periplasm
   Hg2+ [extracellular] ⇌ Hg2+ [periplasm]

236. L-histidine diffusion extracellular to periplasm
   L-histidine [extracellular] ⇌ L-histidine [periplasm]

237. L-histidine transport via ABC system, periplasmatic, EC 3.6.3.21
   ATP [cytoplasm] + H2O [cytoplasm] + L-histidine [periplasm] → ADP [cytoplasm] + H+ [cytoplasm] + L-histidine [cytoplasm] + phosphate [cytoplasm]

238. L-histidine reversible transport via proton symport, periplasmatic
   H+ [periplasm] + L-histidine [periplasm] ⇌ H+ [cytoplasm] + L-histidine [cytoplasm]

239. Hypoxanthine diffusion extracellular to periplasm
   Hypoxanthine [extracellular] ⇌ Hypoxanthine [periplasm]

240. Hypoxanthine transport irreversible, periplasmatic
   Hypoxanthine [periplasm] → Hypoxanthine [cytoplasm]

241. proton diffusion extracellular to periplasm
   H+ [extracellular] ⇌ H+ [periplasm]

242. L-isoleucine diffusion extracellular to periplasm
   L-isoleucine [extracellular] ⇌ L-isoleucine [periplasm]

243. L-isoleucine transport via ABC system, periplasmatic
   ATP [cytoplasm] + H2O [cytoplasm] + L-isoleucine [periplasm] → ADP [cytoplasm] + H+ [cytoplasm] + L-isoleucine [cytoplasm] + phosphate [cytoplasm]

244. L-isoleucine reversible transport via proton symport, periplasmatic
   H+ [periplasm] + L-isoleucine [periplasm] ⇌ H+ [cytoplasm] + L-isoleucine [cytoplasm]

245. myo-inositol diffusion extracellular to periplasm
   myo-inositol [extracellular] ⇌ myo-inositol [periplasm]

246. Transport of Inositol via Proton Symport, periplasmatic
   H+ [periplasm] + myo-inositol [periplasm] ⇌ H+ [cytoplasm] + myo-inositol [cytoplasm]

247. Inosine diffusion extracellular to periplasm
   Inosine [extracellular] ⇌ Inosine [periplasm]

248. Inosine Transport in via Proton Symport, Reversible, periplasmatic
   H+ [periplasm] + Inosine [periplasm] ⇌ H+ [cytoplasm] + Inosine [cytoplasm]

249. Isethionic acid diffusion extracellular to periplasm
   Isethionic acid [extracellular] ⇌ Isethionic acid [periplasm]

250. isethionate transport via ABC system, periplasmatic
   ATP [cytoplasm] + H2O [cytoplasm] + Isethionic acid [periplasm] → ADP [cytoplasm] + H+ [cytoplasm] + Isethionic acid [cytoplasm] + phosphate [cytoplasm]

251. Kestopentaose (4 fru, 1 glc inulin-type fructo-oligosaccharide) diffusion extracellular to periplasm
   Kestopentaose (4 fru, 1 glc inulin-type fructo-oligosaccharide) [extracellular] ⇌ Kestopentaose (4 fru, 1 glc inulin-type fructo-oligosaccharide) [periplasm]

252. Kestotetraose (3 fru, 1 glc inulin-type fructo-oligosaccharide) diffusion extracellular to periplasm
   Kestotetraose (3 fru, 1 glc inulin-type fructo-oligosaccharide) [extracellular] ⇌ Kestotetraose (3 fru, 1 glc inulin-type fructo-oligosaccharide) [periplasm]

253. Kestose (2 fru, 1 glc inulin-type fructo-oligosaccharide) diffusion extracellular to periplasm
   Kestose (2 fru, 1 glc inulin-type fructo-oligosaccharide) [extracellular] ⇌ Kestose (2 fru, 1 glc inulin-type fructo-oligosaccharide) [periplasm]

254. potassium diffusion extracellular to periplasm
   potassium [extracellular] ⇌ potassium [periplasm]

255. potassium transport via uniport reversible (facilitated diffusion), periplasmatic
   potassium [periplasm] ⇌ potassium [cytoplasm]

256. potassium proton antiporter irreversible, periplasmatic
   H+ [periplasm] + potassium [cytoplasm] → H+ [cytoplasm] + potassium [periplasm]

257. D-lactate diffusion extracellular to periplasm
   D-lactate [extracellular] ⇌ D-lactate [periplasm]

258. D-Lactate Transport via Proton Symport, periplasmatic
   H+ [periplasm] + D-lactate [periplasm] ⇌ H+ [cytoplasm] + D-lactate [cytoplasm]

259. L-lactate diffusion extracellular to periplasm
   L-lactate [extracellular] ⇌ L-lactate [periplasm]

260. L-Lactate Reversible Transport via Proton Symport, periplasmatic
   H+ [periplasm] + L-lactate [periplasm] ⇌ H+ [cytoplasm] + L-lactate [cytoplasm]

261. Lactose diffusion extracellular to periplasm
   Lactose [extracellular] ⇌ Lactose [periplasm]

262. lactose transport via ABC system (import), periplasmatic
   ATP [cytoplasm] + H2O [cytoplasm] + Lactose [periplasm] → ADP [cytoplasm] + H+ [cytoplasm] + Lactose [cytoplasm] + phosphate [cytoplasm]

263. Lactose transport via proton symport, periplasmatic
   H+ [periplasm] + Lactose [periplasm] ⇌ H+ [cytoplasm] + Lactose [cytoplasm]

264. L-cysteate(1-) diffusion extracellular to periplasm
   L-cysteate(1-) [extracellular] ⇌ L-cysteate(1-) [periplasm]

265. L-cysteate transport via ABC system, periplasmatic
   L-cysteate(1-) [periplasm] + ATP [cytoplasm] + H2O [cytoplasm] → L-cysteate(1-) [cytoplasm] + ADP [cytoplasm] + H+ [cytoplasm] + phosphate [cytoplasm]

266. L-leucine diffusion extracellular to periplasm
   L-leucine [extracellular] ⇌ L-leucine [periplasm]

267. L-leucine transport via ABC system, periplasmatic
   ATP [cytoplasm] + H2O [cytoplasm] + L-leucine [periplasm] → ADP [cytoplasm] + H+ [cytoplasm] + L-leucine [cytoplasm] + phosphate [cytoplasm]

268. L-leucine reversible transport via proton symport, periplasmatic
   H+ [periplasm] + L-leucine [periplasm] ⇌ H+ [cytoplasm] + L-leucine [cytoplasm]

269. Maltohexaose diffusion extracellular to periplasm
   Maltohexaose [extracellular] ⇌ Maltohexaose [periplasm]

270. maltohexaose transport via ABC system, periplasmatic
   ATP [cytoplasm] + H2O [cytoplasm] + Maltohexaose [periplasm] → ADP [cytoplasm] + H+ [cytoplasm] + Maltohexaose [cytoplasm] + phosphate [cytoplasm]

271. maltotriose diffusion extracellular to periplasm
   maltotriose [extracellular] ⇌ maltotriose [periplasm]

272. Maltotriose transport via ABC system, periplasmatic, EC 3.6.3
   ATP [cytoplasm] + H2O [cytoplasm] + maltotriose [periplasm] → ADP [cytoplasm] + H+ [cytoplasm] + maltotriose [cytoplasm] + phosphate [cytoplasm]

273. Maltose diffusion extracellular to periplasm
   Maltose [extracellular] ⇌ Maltose [periplasm]

274. maltose transport via ABC system, periplasmatic, EC 3.6.3.19
   ATP [cytoplasm] + H2O [cytoplasm] + Maltose [periplasm] → ADP [cytoplasm] + H+ [cytoplasm] + Maltose [cytoplasm] + phosphate [cytoplasm]

275. maltose transport via PEP:Pyr PTS, periplasmatic
   Maltose [periplasm] + Phosphoenolpyruvate [cytoplasm] → Maltose 6-phosphate [cytoplasm] + Pyruvate [cytoplasm]

276. (S)-malate(2-) diffusion extracellular to periplasm
   L-malate [extracellular] ⇌ L-malate [periplasm]

277. na1[c]/malate symporter, periplasmatic
   L-malate [periplasm] + Sodium [periplasm] ⇌ L-malate [cytoplasm] + Sodium [cytoplasm]

278. L-malate reversible transport via proton symport, periplasmatic
   H+ [periplasm] + L-malate [periplasm] ⇌ H+ [cytoplasm] + L-malate [cytoplasm]

279. Malate transport via proton symport (2 H), periplasmatic
   2 H+ [periplasm] + L-malate [periplasm] → 2 H+ [cytoplasm] + L-malate [cytoplasm]

280. D-Mannose 6-phosphate diffusion extracellular to periplasm
   D-Mannose 6-phosphate [extracellular] ⇌ D-Mannose 6-phosphate [periplasm]

281. Mannose-6-phosphate transport via phosphate antiport, periplasmatic
   D-Mannose 6-phosphate [periplasm] + 2 phosphate [cytoplasm] → D-Mannose 6-phosphate [cytoplasm] + 2 phosphate [periplasm]

282. mannotriose (beta-1,4) diffusion extracellular to periplasm
   mannotriose (beta-1,4) [extracellular] ⇌ mannotriose (beta-1,4) [periplasm]

283. mannotriose transport via ABC transporter, periplasmatic
   ATP [cytoplasm] + H2O [cytoplasm] + mannotriose (beta-1,4) [periplasm] → ADP [cytoplasm] + H+ [cytoplasm] + mannotriose (beta-1,4) [cytoplasm] + phosphate [cytoplasm]

284. D-Mannose diffusion extracellular to periplasm
   D-Mannose [extracellular] ⇌ D-Mannose [periplasm]

285. mannose transport via ABC transporter, periplasmatic
   ATP [cytoplasm] + H2O [cytoplasm] + D-Mannose [periplasm] → ADP [cytoplasm] + H+ [cytoplasm] + D-Mannose [cytoplasm] + phosphate [cytoplasm]

286. D-mannose transport via PEP:Pyr PTS, periplasmatic
   D-Mannose [periplasm] + Phosphoenolpyruvate [cytoplasm] → D-Mannose 6-phosphate [cytoplasm] + Pyruvate [cytoplasm]

287. Melibiose diffusion extracellular to periplasm
   Melibiose [extracellular] ⇌ Melibiose [periplasm]

288. melibiose transport via ABC system (import), periplasmatic
   ATP [cytoplasm] + H2O [cytoplasm] + Melibiose [periplasm] → ADP [cytoplasm] + H+ [cytoplasm] + Melibiose [cytoplasm] + phosphate [cytoplasm]

289. Melibiose transport in via symport, reversible, periplasmatic
   H+ [periplasm] + Melibiose [periplasm] ⇌ H+ [cytoplasm] + Melibiose [cytoplasm]

290. methanol diffusion extracellular to periplasm
   methanol [extracellular] ⇌ methanol [periplasm]

291. Methanol Diffusion, periplasmatic
   methanol [periplasm] ⇌ methanol [cytoplasm]

292. L-methionyl-L-alanine diffusion extracellular to periplasm
   L-methionyl-L-alanine [extracellular] ⇌ L-methionyl-L-alanine [periplasm]

293. L-methionyl-L-alanine transport via ABC system, periplasmatic
   ATP [cytoplasm] + H2O [cytoplasm] + L-methionyl-L-alanine [periplasm] → ADP [cytoplasm] + H+ [cytoplasm] + L-methionyl-L-alanine [cytoplasm] + phosphate [cytoplasm]

294. L-methionine-R-sulfoxide diffusion extracellular to periplasm
   L-methionine-R-sulfoxide [extracellular] ⇌ L-methionine-R-sulfoxide [periplasm]

295. L-methionine R-oxide transport via ABC system, periplasmatic
   ATP [cytoplasm] + H2O [cytoplasm] + L-methionine-R-sulfoxide [periplasm] → ADP [cytoplasm] + H+ [cytoplasm] + L-methionine-R-sulfoxide [cytoplasm] + phosphate [cytoplasm]

296. L-Methionine Sulfoxide diffusion extracellular to periplasm
   L-Methionine Sulfoxide [extracellular] ⇌ L-Methionine Sulfoxide [periplasm]

297. L-methionine S-oxide transport via ABC system, periplasmatic
   ATP [cytoplasm] + H2O [cytoplasm] + L-Methionine Sulfoxide [periplasm] → ADP [cytoplasm] + H+ [cytoplasm] + L-Methionine Sulfoxide [cytoplasm] + phosphate [cytoplasm]

298. D-Methionine diffusion extracellular to periplasm
   D-Methionine [extracellular] ⇌ D-Methionine [periplasm]

299. D-methionine transport via ABC system, periplasmatic
   ATP [cytoplasm] + H2O [cytoplasm] + D-Methionine [periplasm] → ADP [cytoplasm] + H+ [cytoplasm] + D-Methionine [cytoplasm] + phosphate [cytoplasm]

300. L-methionine diffusion extracellular to periplasm
   L-methionine [extracellular] ⇌ L-methionine [periplasm]

301. L-methionine transport via ABC system, periplasmatic
   ATP [cytoplasm] + H2O [cytoplasm] + L-methionine [periplasm] → ADP [cytoplasm] + H+ [cytoplasm] + L-methionine [cytoplasm] + phosphate [cytoplasm]

302. magnesium diffusion extracellular to periplasm
   magnesium [extracellular] ⇌ magnesium [periplasm]

303. magnesium transport via ABC system, periplasmatic
   ATP [cytoplasm] + H2O [cytoplasm] + magnesium [periplasm] → ADP [cytoplasm] + H+ [cytoplasm] + magnesium [cytoplasm] + phosphate [cytoplasm]

304. magnesium transport in/out via permease (no H+), periplasmatic
   magnesium [cytoplasm] ⇌ magnesium [periplasm]

305. Facilitated Diffusion via Aquaporin into Extracellular Space, periplasmatic
   methylammonium [cytoplasm] ⇌ methylammonium [periplasm]

306. methylammonium diffusion extracellular to periplasm
   methylammonium [extracellular] ⇌ methylammonium [periplasm]

307. Mn2+ diffusion extracellular to periplasm
   Mn2+ [extracellular] ⇌ Mn2+ [periplasm]

308. manganese transport via ABC system, periplasmatic
   ATP [cytoplasm] + H2O [cytoplasm] + Mn2+ [periplasm] → ADP [cytoplasm] + H+ [cytoplasm] + Mn2+ [cytoplasm] + phosphate [cytoplasm]

309. manganese transport in via proton symport, periplasmatic
   H+ [periplasm] + Mn2+ [periplasm] → H+ [cytoplasm] + Mn2+ [cytoplasm]

310. D-Mannitol diffusion extracellular to periplasm
   D-Mannitol [extracellular] ⇌ D-Mannitol [periplasm]

311. mannitol transport via PEP:Pyr PTS, periplasmatic
   D-Mannitol [periplasm] + Phosphoenolpyruvate [cytoplasm] → D-Mannitol 1-phosphate [cytoplasm] + Pyruvate [cytoplasm]

312. 3-(n-Morpholino)Propanesulfonic Acid diffusion extracellular to periplasm
   3-(n-Morpholino)Propanesulfonic Acid [extracellular] ⇌ 3-(n-Morpholino)Propanesulfonic Acid [periplasm]

313. MOPS transport via ABC system, periplasmatic
   ATP [cytoplasm] + H2O [cytoplasm] + 3-(n-Morpholino)Propanesulfonic Acid [periplasm] → ADP [cytoplasm] + H+ [cytoplasm] + 3-(n-Morpholino)Propanesulfonic Acid [cytoplasm] + phosphate [cytoplasm]

314. Menaquinone 8 diffusion extracellular to periplasm
   Menaquinone 8 [extracellular] ⇌ Menaquinone 8 [periplasm]

315. methanesulfonate diffusion extracellular to periplasm
   methanesulfonate [extracellular] ⇌ methanesulfonate [periplasm]

316. methanesulfonate transport via ABC system (periplasm), periplasmatic
   ATP [cytoplasm] + H2O [cytoplasm] + methanesulfonate [periplasm] → ADP [cytoplasm] + H+ [cytoplasm] + methanesulfonate [cytoplasm] + phosphate [cytoplasm]

317. Sodium diffusion extracellular to periplasm
   Sodium [extracellular] ⇌ Sodium [periplasm]

318. Nicotinic acid transport by proton symport reversible, periplasmatic
   H+ [cytoplasm] + Nicotinate [cytoplasm] ⇌ H+ [periplasm] + Nicotinate [periplasm]

319. Nicotinate diffusion extracellular to periplasm
   Nicotinate [extracellular] ⇌ Nicotinate [periplasm]

320. sodium transport out via proton antiport, periplasmatic
   H+ [periplasm] + Sodium [cytoplasm] → H+ [cytoplasm] + Sodium [periplasm]

321. Nicotinamide transport by proton symport reversible, periplasmatic
   H+ [cytoplasm] + Nicotinamide [cytoplasm] ⇌ H+ [periplasm] + Nicotinamide [periplasm]

322. Nicotinamide diffusion extracellular to periplasm
   Nicotinamide [extracellular] ⇌ Nicotinamide [periplasm]

323. Transport of Ammonium ion, periplasmatic
   Ammonium [periplasm] ⇌ Ammonium [cytoplasm]

324. Ammonium diffusion extracellular to periplasm
   Ammonium [extracellular] ⇌ Ammonium [periplasm]

325. nickel diffusion extracellular to periplasm
   nickel [extracellular] ⇌ nickel [periplasm]

326. nickel transport via ABC system, periplasmatic
   ATP [cytoplasm] + H2O [cytoplasm] + nickel [periplasm] → ADP [cytoplasm] + H+ [cytoplasm] + nickel [cytoplasm] + phosphate [cytoplasm]

327. NMN diffusion extracellular to periplasm
   NMN [extracellular] ⇌ NMN [periplasm]

328. NMN permease, periplasmatic
   NMN [periplasm] → NMN [cytoplasm]

329. Nitrite diffusion extracellular to periplasm
   Nitrite [extracellular] ⇌ Nitrite [periplasm]

330. nitrite transport in via proton symport, reversible, periplasmatic
   H+ [periplasm] + Nitrite [periplasm] ⇌ H+ [cytoplasm] + Nitrite [cytoplasm]

331. Nitrate diffusion extracellular to periplasm
   Nitrate [extracellular] ⇌ Nitrate [periplasm]

332. nitrate transport via ABC system, periplasmatic, EC 3.6.3.26
   ATP [cytoplasm] + H2O [cytoplasm] + Nitrate [periplasm] → ADP [cytoplasm] + H+ [cytoplasm] + Nitrate [cytoplasm] + phosphate [cytoplasm]

333. nitrate transport in via proton symport, periplasmatic
   H+ [periplasm] + Nitrate [periplasm] → H+ [cytoplasm] + Nitrate [cytoplasm]

334. O2 transport in via diffusion, periplasmatic
   O2 [periplasm] → O2 [cytoplasm]

335. O2 diffusion extracellular to periplasm
   O2 [extracellular] ⇌ O2 [periplasm]

336. octadecanoate (n-C18:0) diffusion extracellular to periplasm
   octadecanoate (n-C18:0) [extracellular] ⇌ octadecanoate (n-C18:0) [periplasm]

337. Octadecanoate transport via proton symport, periplasmatic
   H+ [periplasm] + octadecanoate (n-C18:0) [periplasm] → H+ [cytoplasm] + octadecanoate (n-C18:0) [cytoplasm]

338. Oxalate secretion by diffusion, periplasmatic
   oxalate(2-) [cytoplasm] → oxalate(2-) [periplasm]

339. oxalate(2-) diffusion extracellular to periplasm
   oxalate(2-) [extracellular] ⇌ oxalate(2-) [periplasm]

340. Lead diffusion extracellular to periplasm
   Lead [extracellular] ⇌ Lead [periplasm]

341. Lead (Pb+2) ABC transporter, periplasmatic
   ATP [cytoplasm] + H2O [cytoplasm] + Lead [cytoplasm] → ADP [cytoplasm] + H+ [cytoplasm] + Lead [periplasm] + phosphate [cytoplasm]

342. Protoheme diffusion extracellular to periplasm
   Protoheme [extracellular] ⇌ Protoheme [periplasm]

343. Heme transport via ABC system, periplasmatic
   ATP [cytoplasm] + H2O [cytoplasm] + Protoheme [periplasm] → ADP [cytoplasm] + H+ [cytoplasm] + Protoheme [cytoplasm] + phosphate [cytoplasm]

344. L-phenylalanine diffusion extracellular to periplasm
   L-phenylalanine [extracellular] ⇌ L-phenylalanine [periplasm]

345. L-phenylalanine reversible transport via proton symport, periplasmatic
   H+ [periplasm] + L-phenylalanine [periplasm] ⇌ H+ [cytoplasm] + L-phenylalanine [cytoplasm]

346. phosphate transport via ABC system, periplasmatic
   ATP [cytoplasm] + H2O [cytoplasm] + phosphate [periplasm] → ADP [cytoplasm] + H+ [cytoplasm] + 2 phosphate [cytoplasm]

347. PIt6b irreversible, periplasmatic
   H+ [periplasm] + phosphate [periplasm] → H+ [cytoplasm] + phosphate [cytoplasm]

348. PIt7ir, periplasmatic
   3 Sodium [periplasm] + phosphate [periplasm] → 3 Sodium [cytoplasm] + phosphate [cytoplasm]

349. hydrogenphosphate diffusion extracellular to periplasm
   phosphate [extracellular] ⇌ phosphate [periplasm]

350. (R)-Pantothenate diffusion extracellular to periplasm
   (R)-Pantothenate [extracellular] ⇌ (R)-Pantothenate [periplasm]

351. Pantothenate sodium symporter, periplasmatic
   Sodium [periplasm] + (R)-Pantothenate [periplasm] → Sodium [cytoplasm] + (R)-Pantothenate [cytoplasm]

352. Diphosphate export via proton symport, periplasmatic
   H+ [cytoplasm] + Diphosphate [cytoplasm] → H+ [periplasm] + Diphosphate [periplasm]

353. Diphosphate diffusion extracellular to periplasm
   Diphosphate [extracellular] ⇌ Diphosphate [periplasm]

354. Phenylpropanoate diffusion extracellular to periplasm
   Phenylpropanoate [extracellular] ⇌ Phenylpropanoate [periplasm]

355. 3-phenylpropionate transport via proton symport, reversible, periplasmatic
   H+ [periplasm] + Phenylpropanoate [periplasm] ⇌ H+ [cytoplasm] + Phenylpropanoate [cytoplasm]

356. L-proline diffusion extracellular to periplasm
   L-proline [extracellular] ⇌ L-proline [periplasm]

357. Transport of Proline via Pat4, periplasmatic
   L-proline [periplasm] ⇌ L-proline [cytoplasm]

358. L-proline transport via ABC system, periplasmatic
   ATP [cytoplasm] + H2O [cytoplasm] + L-proline [periplasm] → ADP [cytoplasm] + H+ [cytoplasm] + phosphate [cytoplasm] + L-proline [cytoplasm]

359. L proline transport in via proton symport, periplasmatic
   H+ [periplasm] + L-proline [periplasm] → H+ [cytoplasm] + L-proline [cytoplasm]

360. Na+/Proline-L Symporter, periplasmatic
   Sodium [periplasm] + L-proline [periplasm] → Sodium [cytoplasm] + L-proline [cytoplasm]

361. Putrescine diffusion extracellular to periplasm
   Putrescine [extracellular] ⇌ Putrescine [periplasm]

362. Putrescine-ABC transport, periplasmatic, EC 3.6.3.31
   ATP [cytoplasm] + H2O [cytoplasm] + Putrescine [periplasm] → ADP [cytoplasm] + H+ [cytoplasm] + phosphate [cytoplasm] + Putrescine [cytoplasm]

363. Ubiquinone-8 diffusion extracellular to periplasm
   Ubiquinone-8 [extracellular] ⇌ Ubiquinone-8 [periplasm]

364. Raffinose diffusion extracellular to periplasm
   Raffinose [extracellular] ⇌ Raffinose [periplasm]

365. raffinose transport via ABC system (import), periplasmatic
   ATP [cytoplasm] + H2O [cytoplasm] + Raffinose [periplasm] → ADP [cytoplasm] + H+ [cytoplasm] + phosphate [cytoplasm] + Raffinose [cytoplasm]

366. Riboflavin diffusion extracellular to periplasm
   Riboflavin [extracellular] ⇌ Riboflavin [periplasm]

367. riboflavin transport in via proton symport reversible, periplasmatic
   H+ [periplasm] + Riboflavin [periplasm] ⇌ H+ [cytoplasm] + Riboflavin [cytoplasm]

368. D-ribose diffusion extracellular to periplasm
   D-ribose [extracellular] ⇌ D-ribose [periplasm]

369. D-ribose transport via ABC system, periplasmatic, EC 3.6.3.17
   ATP [cytoplasm] + H2O [cytoplasm] + D-ribose [periplasm] → ADP [cytoplasm] + H+ [cytoplasm] + phosphate [cytoplasm] + D-ribose [cytoplasm]

370. D-ribose transport out via ABC system, periplasmatic
   ATP [cytoplasm] + H2O [cytoplasm] + D-ribose [cytoplasm] → ADP [cytoplasm] + H+ [cytoplasm] + phosphate [cytoplasm] + D-ribose [periplasm]

371. L-Rhamnose diffusion extracellular to periplasm
   L-Rhamnose [extracellular] ⇌ L-Rhamnose [periplasm]

372. L-rhamnose transport via proton symport, periplasmatic
   H+ [periplasm] + L-Rhamnose [periplasm] ⇌ H+ [cytoplasm] + L-Rhamnose [cytoplasm]

373. Salicin diffusion extracellular to periplasm
   Salicin [extracellular] ⇌ Salicin [periplasm]

374. salicin transport via PEP:Pyr PTS, periplasmatic
   Phosphoenolpyruvate [cytoplasm] + Salicin [periplasm] → Pyruvate [cytoplasm] + Salicin 6-phosphate [cytoplasm]

375. D-glucitol diffusion extracellular to periplasm
   D-glucitol [extracellular] ⇌ D-glucitol [periplasm]

376. D sorbitol transport via PEPPyr PTS, periplasmatic
   Phosphoenolpyruvate [cytoplasm] + D-glucitol [periplasm] → Pyruvate [cytoplasm] + D-Sorbitol 6-phosphate [cytoplasm]

377. D-serine diffusion extracellular to periplasm
   D-serine [extracellular] ⇌ D-serine [periplasm]

378. d_Serine transport via proton symport, periplasmatic
   H+ [periplasm] + D-serine [periplasm] ⇌ H+ [cytoplasm] + D-serine [cytoplasm]

379. L-serine diffusion extracellular to periplasm
   L-serine [extracellular] ⇌ L-serine [periplasm]

380. L-serine reversible transport via proton symport, periplasmatic
   H+ [periplasm] + L-serine [periplasm] ⇌ H+ [cytoplasm] + L-serine [cytoplasm]

381. Siroheme diffusion extracellular to periplasm
   Siroheme [extracellular] ⇌ Siroheme [periplasm]

382. Siroheme transport via ABC system, periplasmatic
   ATP [cytoplasm] + H2O [cytoplasm] + Siroheme [periplasm] → ADP [cytoplasm] + H+ [cytoplasm] + phosphate [cytoplasm] + Siroheme [cytoplasm]

383. sulfate diffusion extracellular to periplasm
   sulfate [extracellular] ⇌ sulfate [periplasm]

384. sulfate transport in via proton symport, periplasmatic
   H+ [periplasm] + sulfate [periplasm] ⇌ H+ [cytoplasm] + sulfate [cytoplasm]

385. sulfate transport via ABC system, periplasmatic, EC 3.6.3.25
   ATP [cytoplasm] + H2O [cytoplasm] + sulfate [periplasm] → ADP [cytoplasm] + H+ [cytoplasm] + phosphate [cytoplasm] + sulfate [cytoplasm]

386. Spermidine diffusion extracellular to periplasm
   Spermidine [extracellular] ⇌ Spermidine [periplasm]

387. spermidine transport via ABC system, periplasmatic, EC 3.6.3.31
   ATP [cytoplasm] + H2O [cytoplasm] + Spermidine [periplasm] → ADP [cytoplasm] + H+ [cytoplasm] + phosphate [cytoplasm] + Spermidine [cytoplasm]

388. L-Sorbose diffusion extracellular to periplasm
   L-Sorbose [extracellular] ⇌ L-Sorbose [periplasm]

389. L-sorbose transport via ABC system, periplasmatic
   ATP [cytoplasm] + H2O [cytoplasm] + L-Sorbose [periplasm] → ADP [cytoplasm] + H+ [cytoplasm] + phosphate [cytoplasm] + L-Sorbose [cytoplasm]

390. Stachyose diffusion extracellular to periplasm
   Stachyose [extracellular] ⇌ Stachyose [periplasm]

391. stachyose transport via ABC system (import), periplasmatic
   ATP [cytoplasm] + H2O [cytoplasm] + Stachyose [periplasm] → ADP [cytoplasm] + H+ [cytoplasm] + phosphate [cytoplasm] + Stachyose [cytoplasm]

392. Succinate diffusion extracellular to periplasm
   Succinate [extracellular] ⇌ Succinate [periplasm]

393. succinate transport via proton symport (2 H), periplasmatic
   2 H+ [periplasm] + Succinate [periplasm] → 2 H+ [cytoplasm] + Succinate [cytoplasm]

394. Succinate transport via diffusion, periplasmatic
   Succinate [cytoplasm] ⇌ Succinate [periplasm]

395. Succintate transport via proton symport (3 H), periplasmatic
   3 H+ [periplasm] + Succinate [periplasm] → 3 H+ [cytoplasm] + Succinate [cytoplasm]

396. Sucrose diffusion extracellular to periplasm
   Sucrose [extracellular] ⇌ Sucrose [periplasm]

397. sucrose transport via PEP:Pyr PTS, periplasmatic
   Phosphoenolpyruvate [cytoplasm] + Sucrose [periplasm] → Pyruvate [cytoplasm] + Sucrose 6-phosphate [cytoplasm]

398. sulfoacetate diffusion extracellular to periplasm
   sulfoacetate [extracellular] ⇌ sulfoacetate [periplasm]

399. sulfoacetate transport via ABC system, periplasmatic
   ATP [cytoplasm] + H2O [cytoplasm] + sulfoacetate [periplasm] → ADP [cytoplasm] + H+ [cytoplasm] + phosphate [cytoplasm] + sulfoacetate [cytoplasm]

400. Taurine diffusion extracellular to periplasm
   Taurine [extracellular] ⇌ Taurine [periplasm]

401. taurine transport via ABC system, periplasmatic, EC 3.6.3.36
   ATP [cytoplasm] + H2O [cytoplasm] + Taurine [periplasm] → ADP [cytoplasm] + H+ [cytoplasm] + phosphate [cytoplasm] + Taurine [cytoplasm]

402. Thiamin diffusion extracellular to periplasm
   Thiamin [extracellular] ⇌ Thiamin [periplasm]

403. thiamine transport via ABC system, periplasmatic
   ATP [cytoplasm] + H2O [cytoplasm] + Thiamin [periplasm] → ADP [cytoplasm] + H+ [cytoplasm] + phosphate [cytoplasm] + Thiamin [cytoplasm]

404. Thiamine Transport in via Proton Antiport, periplasmatic
   H+ [cytoplasm] + Thiamin [periplasm] ⇌ H+ [periplasm] + Thiamin [cytoplasm]

405. L-threonine diffusion extracellular to periplasm
   L-threonine [extracellular] ⇌ L-threonine [periplasm]

406. L-threonine reversible transport via proton symport, periplasmatic
   H+ [periplasm] + L-threonine [periplasm] ⇌ H+ [cytoplasm] + L-threonine [cytoplasm]

407. Thymidine diffusion extracellular to periplasm
   Thymidine [extracellular] ⇌ Thymidine [periplasm]

408. Thymidine Transport in via Proton Symport Reversible, periplasmatic
   H+ [periplasm] + Thymidine [periplasm] ⇌ H+ [cytoplasm] + Thymidine [cytoplasm]

409. Trimethylamine N-oxide diffusion extracellular to periplasm
   Trimethylamine N-oxide [extracellular] ⇌ Trimethylamine N-oxide [periplasm]

410. trimethylamine diffusion extracellular to periplasm
   trimethylamine [extracellular] ⇌ trimethylamine [periplasm]

411. Trimethylamine transport via proton symport, reversible, periplasmatic
   H+ [periplasm] + trimethylamine [periplasm] ⇌ H+ [cytoplasm] + trimethylamine [cytoplasm]

412. Trehalose diffusion extracellular to periplasm
   Trehalose [extracellular] ⇌ Trehalose [periplasm]

413. trehalose transport via PEP:Pyr PTS, periplasmatic, EC 2.7.1.69
   Phosphoenolpyruvate [cytoplasm] + Trehalose [periplasm] → Pyruvate [cytoplasm] + alpha,alpha-Trehalose 6-phosphate [cytoplasm]

414. L-tryptophan diffusion extracellular to periplasm
   L-tryptophan [extracellular] ⇌ L-tryptophan [periplasm]

415. L-tryptophan reversible transport via proton symport, periplasmatic
   H+ [periplasm] + L-tryptophan [periplasm] ⇌ H+ [cytoplasm] + L-tryptophan [cytoplasm]

416. thiosulfate(2-) diffusion extracellular to periplasm
   thiosulfate(2-) [extracellular] ⇌ thiosulfate(2-) [periplasm]

417. thiosulfate transport via ABC system, periplasmatic, EC 3.6.3.25
   ATP [cytoplasm] + H2O [cytoplasm] + thiosulfate(2-) [periplasm] → ADP [cytoplasm] + H+ [cytoplasm] + phosphate [cytoplasm] + thiosulfate(2-) [cytoplasm]

418. tetradecanoate (n-C14:0) diffusion extracellular to periplasm
   tetradecanoate (n-C14:0) [extracellular] ⇌ tetradecanoate (n-C14:0) [periplasm]

419. Tetradecanoate transport via proton symport, periplasmatic
   H+ [periplasm] + tetradecanoate (n-C14:0) [periplasm] → H+ [cytoplasm] + tetradecanoate (n-C14:0) [cytoplasm]

420. tyraminium diffusion extracellular to periplasm
   Tyramine [extracellular] ⇌ Tyramine [periplasm]

421. Tyramine transport in via proton symport reversible, periplasmatic
   H+ [periplasm] + Tyramine [periplasm] ⇌ H+ [cytoplasm] + Tyramine [cytoplasm]

422. L-tyrosine diffusion extracellular to periplasm
   L-tyrosine [extracellular] ⇌ L-tyrosine [periplasm]

423. L-tyrosine reversible transport via proton symport, periplasmatic
   H+ [periplasm] + L-tyrosine [periplasm] ⇌ H+ [cytoplasm] + L-tyrosine [cytoplasm]

424. uracil diffusion extracellular to periplasm
   uracil [extracellular] ⇌ uracil [periplasm]

425. uracil transport in via proton symport, periplasmatic
   H+ [periplasm] + uracil [periplasm] → H+ [cytoplasm] + uracil [cytoplasm]

426. Urea diffusion extracellular to periplasm
   Urea [extracellular] ⇌ Urea [periplasm]

427. Urea Transport via Facilitate Diffusion, periplasmatic
   Urea [periplasm] ⇌ Urea [cytoplasm]

428. Uridine diffusion extracellular to periplasm
   Uridine [extracellular] ⇌ Uridine [periplasm]

429. Uridine Transport in via Proton Symport Reversible, periplasmatic
   H+ [periplasm] + Uridine [periplasm] ⇌ H+ [cytoplasm] + Uridine [cytoplasm]

430. L-valine diffusion extracellular to periplasm
   L-valine [extracellular] ⇌ L-valine [periplasm]

431. L-valine transport via ABC system, periplasmatic
   ATP [cytoplasm] + H2O [cytoplasm] + L-valine [periplasm] → ADP [cytoplasm] + H+ [cytoplasm] + phosphate [cytoplasm] + L-valine [cytoplasm]

432. L-valine reversible transport via proton symport, periplasmatic
   H+ [periplasm] + L-valine [periplasm] ⇌ H+ [cytoplasm] + L-valine [cytoplasm]

433. Xanthine diffusion extracellular to periplasm
   Xanthine [extracellular] ⇌ Xanthine [periplasm]

434. xanthine transport in via proton symport, periplasmatic
   H+ [periplasm] + Xanthine [periplasm] → H+ [cytoplasm] + Xanthine [cytoplasm]

435. Xylooligosaccharide, xylotetraose diffusion extracellular to periplasm
   Xylooligosaccharide, xylotetraose [extracellular] ⇌ Xylooligosaccharide, xylotetraose [periplasm]

436. Xylotetraose transport via ABC system, periplasmatic
   ATP [cytoplasm] + H2O [cytoplasm] + Xylooligosaccharide, xylotetraose [periplasm] → ADP [cytoplasm] + H+ [cytoplasm] + phosphate [cytoplasm] + Xylooligosaccharide, xylotetraose [cytoplasm]

437. aldehydo-D-xylose diffusion extracellular to periplasm
   aldehydo-D-xylose [extracellular] ⇌ aldehydo-D-xylose [periplasm]

438. D-xylose transport via ABC system, periplasmatic
   ATP [cytoplasm] + H2O [cytoplasm] + aldehydo-D-xylose [periplasm] → ADP [cytoplasm] + H+ [cytoplasm] + phosphate [cytoplasm] + aldehydo-D-xylose [cytoplasm]

439. D-Xylose Reversible Transport, periplasmatic
   aldehydo-D-xylose [periplasm] ⇌ aldehydo-D-xylose [cytoplasm]

440. Zinc diffusion extracellular to periplasm
   Zinc [extracellular] ⇌ Zinc [periplasm]

441. zinc transport via ABC system, periplasmatic, EC 3.6.3.5
   ATP [cytoplasm] + H2O [cytoplasm] + Zinc [periplasm] → ADP [cytoplasm] + H+ [cytoplasm] + phosphate [cytoplasm] + Zinc [cytoplasm]